Organism: Cupriavidus phytorum. Proteins placed by automatic annotation (unreviewed entries).

Member: molybdopterin synthase (EC 2.8.1.12). Genes: C7416_102404 (A0A2W7P7Y2)
  2 [molybdopterin-synthase sulfur-carrier protein]-C-terminal-Gly-aminoethanethioate + cyclic pyranopterin phosphate + H2O = molybdopterin + 2 [molybdopterin-synthase sulfur-carrier protein]-C-terminal Gly-Gly + 2 H(+) [RHEA:26333]
Member: molybdopterin adenylyltransferase (EC 2.7.7.75). Genes: C7416_11448 (A0A2W7NNP8)
  molybdopterin + ATP + H(+) = adenylyl-molybdopterin + diphosphate [RHEA:31331]
Member: molybdopterin molybdotransferase (EC 2.10.1.1). Genes: C7416_101457 (A0A2W7PD89), C7416_102402 (A0A2W7PUC5), C7416_10257 (A0A2W7R1S8)
  adenylyl-molybdopterin + molybdate = Mo-molybdopterin + AMP + H(+) [RHEA:35047]
Member: GTP 3',8-cyclase (EC 4.1.99.22). Genes: moaA (C7416_10259, A0A2W7P6U0), moaA (C7416_101460, A0A2W7PQA8)
  GTP + AH2 + S-adenosyl-L-methionine = (8S)-3',8-cyclo-7,8-dihydroguanosine 5'-triphosphate + 5'-deoxyadenosine + L-methionine + A + H(+) [RHEA:49576]
Member: cyclic pyranopterin monophosphate synthase (EC 4.6.1.17). Genes: moaC (C7416_103224, A0A2W7P5R1)
  (8S)-3',8-cyclo-7,8-dihydroguanosine 5'-triphosphate = cyclic pyranopterin phosphate + diphosphate [RHEA:49580]

Pathway: molybdopterin biosynthesis (cofactor biosynthesis) in Cupriavidus phytorum.
